Menaquinone biosynthesis in Melghirimyces thermohalophilus

Class: Quinol/quinone metabolism. Proteins placed by automatic annotation (unreviewed entries).

Sub-pathway: menaquinol from 1,4-dihydroxy-2-naphthoate
Step 1 of 2: 1,4-dihydroxy-2-naphthoate polyprenyltransferase (EC 2.5.1.74). Genes: menA (SAMN04488112_107161, A0A1G6LDH4)
  an all-trans-polyprenyl diphosphate + 1,4-dihydroxy-2-naphthoate + H(+) = a 2-demethylmenaquinol + CO2 + diphosphate [RHEA:26478]
Step 2 of 2: demethylmenaquinone methyltransferase (EC 2.1.1.163). Genes: menG (SAMN04488112_10895, A0A1G6LRG2)
  a 2-demethylmenaquinol + S-adenosyl-L-methionine = a menaquinol + S-adenosyl-L-homocysteine + H(+) [RHEA:42640]

Not placed at a step:
Member: o-succinylbenzoate synthase (EC 4.2.1.113). Genes: menC (SAMN04488112_107170, A0A1G6LD00)
  (1R,6R)-6-hydroxy-2-succinyl-cyclohexa-2,4-diene-1-carboxylate = 2-succinylbenzoate + H2O [RHEA:10196]
Member: o-succinylbenzoate--CoA ligase (EC 6.2.1.26). Genes: menE (SAMN04488112_107169, A0A1G6LCJ8)
  2-succinylbenzoate + ATP + CoA = 2-succinylbenzoyl-CoA + AMP + diphosphate [RHEA:17009]
Member: isochorismate synthase (EC 5.4.4.2). Genes: menF (SAMN04488112_107162, A0A1G6LCC3)
  chorismate = isochorismate [RHEA:18985]
Member: 2-succinyl-5-enolpyruvyl-6-hydroxy-3-cyclohexene-1-carboxylic-acid synthase (EC 2.2.1.9). Genes: menD (SAMN04488112_107163, A0A1G6LCK2)
  isochorismate + 2-oxoglutarate + H(+) = 5-enolpyruvoyl-6-hydroxy-2-succinyl-cyclohex-3-ene-1-carboxylate + CO2 [RHEA:25593]
Member: 2-succinyl-6-hydroxy-2,4-cyclohexadiene-1-carboxylate synthase (EC 4.2.99.20). Genes: menH (SAMN04488112_107164, A0A1G6LDP2)
  5-enolpyruvoyl-6-hydroxy-2-succinyl-cyclohex-3-ene-1-carboxylate = (1R,6R)-6-hydroxy-2-succinyl-cyclohexa-2,4-diene-1-carboxylate + pyruvate [RHEA:25597]
Member: 1,4-dihydroxy-2-naphthoyl-CoA synthase (EC 4.1.3.36). Genes: menB (SAMN04488112_107165, A0A1G6LDS6)
  2-succinylbenzoyl-CoA + H(+) = 1,4-dihydroxy-2-naphthoyl-CoA + H2O [RHEA:26562]
